Organism: Triticum aestivum
Source: MapMan bin assignment (PLAZA 5.0)

Genes assigned to this bin (3):
- LOC123127618 (negative regulator of systemic acquired resistance SNI1)
- LOC123144725 (negative regulator of systemic acquired resistance SNI1)
- LOC123137383 (negative regulator of systemic acquired resistance SNI1)

MapMan bin: External stimuli response > pathogen > defense mechanisms > systemic acquired resistance (SAR) > regulatory protein (SNI1)
Identifier: 26.9.3.1.3
Parent bin: External stimuli response > pathogen > defense mechanisms > systemic acquired resistance (SAR)
